# Naphthalene degradation - Nitrosopumilus piranensis
KEGG pathway nid00626
Organism: Nitrosopumilus piranensis (Prokaryotes > Archaea > Nitrososphaerota > Nitrosopumilus)
Projected from a reference pathway through KEGG orthologs, so not all of it need apply to this organism.
Only part of this genome's gene assignments is listed here.
Class: Metabolism > Xenobiotics biodegradation and metabolism

## Reactions
  1-Hydroxymethylnaphthalene => 1-Naphthaldehyde. 1-Hydroxymethylnaphthalene + NAD+ <=> 1-Naphthaldehyde + NADH + H+ (R06917, EC 1.1.1.1). Catalysed by alcohol dehydrogenase, propanol-preferring: NPIRD3C_0912, adh (NPIRD3C_1754).
  (2-Naphthyl)methanol => 2-Naphthaldehyde. (2-Naphthyl)methanol + NAD+ <=> 2-Naphthaldehyde + NADH + H+ (R06927, EC 1.1.1.1). Catalysed by alcohol dehydrogenase, propanol-preferring: NPIRD3C_0912, adh.
